Heme A biosynthesis in Paracoccus aminovorans

Class: Porphyrin-containing compound metabolism. Proteins placed by automatic annotation (unreviewed entries).

Sub-pathway: heme A from heme O
Step 1 of 1: heme a synthase (EC 1.17.99.9). Genes: ctaA (SAMN04488021_103133, A0A1I2YA22)
  Fe(II)-heme o + 2 A + H2O = Fe(II)-heme a + 2 AH2 [RHEA:63388]
